Coenzyme A biosynthesis in Acidothermus cellulolyticus 11B

Class: Cofactor biosynthesis. Proteins placed by automatic annotation (unreviewed entries).

Sub-pathway: CoA from (R)-pantothenate
Step 3 of 5: phosphopantothenoylcysteine decarboxylase (EC 4.1.1.36); phosphopantothenate--cysteine ligase (CTP) (EC 6.3.2.5). Genes: coaBC (Acel_1291, A0LUF3)
  N-[(R)-4-phosphopantothenoyl]-L-cysteine + H(+) = (R)-4'-phosphopantetheine + CO2 [RHEA:16793]
  (R)-4'-phosphopantothenate + L-cysteine + CTP = N-[(R)-4-phosphopantothenoyl]-L-cysteine + CMP + diphosphate + H(+) [RHEA:19397]
Step 5 of 5: dephospho-CoA kinase (EC 2.7.1.24). Genes: coaE (Acel_1091, A0LTV3)
  3'-dephospho-CoA + ATP = ADP + CoA + H(+) [RHEA:18245]
